Terpenoid backbone biosynthesis in Vibrio splendidus
Subsystem of Vibrio_splendidus_S52_bc47_testmultiplegenomes (TheMEMOLab/SalmonMicrobialGenomeAtlas_SMGA), a genome-scale metabolic model of Vibrio splendidus. It holds 12 reactions and 9 genes.
The model file names no subsystems; reactions are grouped by the subsystem or pathway that their identifiers have in BiGG, VMH, KEGG or MetaCyc, so a group may be only a fragment of its pathway.

reaction | equation | compartment | EC | gene rule | PMID
R_rxn01501: Mevalonate NADP plus oxidoreductase CoA acylating | 2 H+ + 2 Nicotinamide adenine dinucleotide phosphate - reduced + Hydroxymethylglutaryl CoA → 2 Nicotinamide adenine dinucleotide phosphate + Coenzyme A + mev_R | cytosol | 1.1.1.34 | Vibrio_splendidus_S52_bc47__testmultiplegenomes.RAST.CDS.3187 | -
R_rxn03907: CTP 2 C Methyl D erythritol 4 phosphate cytidylyltransferase | CTP + 2-C-methyl-D-erythritol 4-phosphate → Diphosphate + 4-(cytidine 5'-diphospho)-2-C-methyl-D-erythritol | cytosol | 2.7.7.60 | Vibrio_splendidus_S52_bc47__testmultiplegenomes.RAST.CDS.1539 | -
R_rxn03908: ATP 4 Cytidine 5 diphospho 2 C methyl D erythritol 2 phosphotransferase | ATP + 4-(cytidine 5'-diphospho)-2-C-methyl-D-erythritol → H+ + ADP + 2-phospho-4-(cytidine 5'-diphospho)-2-C-methyl-D-erythritol | cytosol | 2.7.1.148 | Vibrio_splendidus_S52_bc47__testmultiplegenomes.RAST.CDS.311 | -
R_rxn03910: 2 Phospho 4 cytidine 5 diphospho 2 C methyl D erythritol CMP lyase cyclizing | 2-phospho-4-(cytidine 5'-diphospho)-2-C-methyl-D-erythritol ⇌ CMP + 2-C-methyl-D-erythritol 2,4-cyclodiphosphate | cytosol | 4.6.1.12 | Vibrio_splendidus_S52_bc47__testmultiplegenomes.RAST.CDS.1540 | -
R_rxn03958: 1 Deoxy D xylulose 5 phosphate isomeroreductase | Nicotinamide adenine dinucleotide phosphate + 2-C-methyl-D-erythritol 4-phosphate ⇌ H+ + Nicotinamide adenine dinucleotide phosphate - reduced + 1-deoxy-D-xylulose 5-phosphate | cytosol | 1.1.1.267 | Vibrio_splendidus_S52_bc47__testmultiplegenomes.RAST.CDS.1800 | -
R_rxn04113: isopentenyl diphosphate NADP plus oxidoreductase | H+ + Nicotinamide adenine dinucleotide phosphate - reduced + 1-hydroxy-2-methyl-2-(E)-butenyl 4-diphosphate → H2O + Nicotinamide adenine dinucleotide phosphate + Isopentenyl diphosphate | cytosol | 1.17.1.2 | Vibrio_splendidus_S52_bc47__testmultiplegenomes.RAST.CDS.506 | -
R_rxn00830: Isopentenyl diphosphate delta3 delta2 isomerase | Isopentenyl diphosphate ⇌ Dimethylallyl diphosphate | cytosol | 5.3.3.2 | Vibrio_splendidus_S52_bc47__testmultiplegenomes.RAST.CDS.3445 | -
R_rxn01213: GPPSYN RXN | Isopentenyl diphosphate + Dimethylallyl diphosphate → H+ + Diphosphate + Geranyl diphosphate | cytosol | 2.5.1.1 | Vibrio_splendidus_S52_bc47__testmultiplegenomes.RAST.CDS.1740 | -
R_rxn01466: Geranyl diphosphate isopentenyl diphosphate geranyltrans transferase | Isopentenyl diphosphate + Geranyl diphosphate → H+ + Diphosphate + Farnesyl diphosphate | cytosol | 2.5.1.10 | Vibrio_splendidus_S52_bc47__testmultiplegenomes.RAST.CDS.1740 | -
R_rxn09037: 2E 6E farnesyl diphosphate isopentenyl diphosphate farnesyltranstransferase adding 5 isopentenyl units | 5 Isopentenyl diphosphate + Farnesyl diphosphate → 5 H+ + 5 Diphosphate + All-trans-Octaprenyl diphosphate | cytosol | 2.5.1.90 | Vibrio_splendidus_S52_bc47__testmultiplegenomes.RAST.CDS.680 | -
R_rxn04308: 2E 6E farnesyl diphosphate isopentenyl diphosphate cistransferase adding 8 isopentenyl units | 7 Isopentenyl diphosphate + Trans,trans,cis-Geranylgeranyl diphosphate → 7 H+ + 7 Diphosphate + Undecaprenyl diphosphate | cytosol | 2.5.1.31 | unknown gene | -
R_rxn08352: R08210 | H+ + Nicotinamide adenine dinucleotide - reduced + 1-hydroxy-2-methyl-2-(E)-butenyl 4-diphosphate → H2O + Nicotinamide adenine dinucleotide + Dimethylallyl diphosphate | cytosol | 1.17.1.2 | Vibrio_splendidus_S52_bc47__testmultiplegenomes.RAST.CDS.506 | -